Carotenoid biosynthesis - Salinispora tropica
KEGG pathway stp00906
Organism: Salinispora tropica (Prokaryotes > Bacteria > Actinomycetota > Salinispora)
Derived from the reference map by orthology, which does not show that the pathway is active here.
Class: Metabolism > Metabolism of terpenoids and polyketides

[Lycopene biosynthesis, geranylgeranyl-PP => lycopene (module M00097, complete in this genome)]
1. Geranylgeranyl diphosphate => Prephytoene diphosphate. 2 Geranylgeranyl diphosphate <=> Diphosphate + Prephytoene diphosphate (R02065, EC 2.5.1.32). Catalysed by 15-cis-phytoene synthase: Strop_4441.
2. Prephytoene diphosphate => 15-cis-Phytoene. Prephytoene diphosphate <=> Diphosphate + 15-cis-Phytoene (R04218, EC 2.5.1.32). Catalysed by 15-cis-phytoene synthase: Strop_4441.
3. 15-cis-Phytoene => 15,9'-dicis-Phytofluene. Reaction R09653. No gene is listed for this step.
4. 15,9'-dicis-Phytofluene => 9,15,9'-tricis-zeta-Carotene. Reaction R09654. No gene is listed for this step.
5. 9,15,9'-tricis-zeta-Carotene => 9,9'-dicis-zeta-Carotene. Reaction R09655. No gene is listed for this step.
6. 9,9'-dicis-zeta-Carotene => 7,9,9'-tricis-Neurosporene. Reaction R09656. No gene is listed for this step.
7. 7,9,9'-tricis-Neurosporene => 7,9,7',9'-tetracis-Lycopene. Reaction R09658. No gene is listed for this step.
8. 7,9,7',9'-tetracis-Lycopene => Lycopene. Reaction R07512. No gene is listed for this step.
9. From the product of step 2: 15-cis-Phytoene => all-trans-Phytofluene. 15-cis-Phytoene + Acceptor <=> all-trans-Phytofluene + Reduced acceptor (R09692, EC 1.3.99.28, 1.3.99.29, 1.3.99.31). Catalysed by phytoene desaturase: Strop_4439.
10. all-trans-Phytofluene => all-trans-zeta-Carotene. all-trans-Phytofluene + Acceptor <=> all-trans-zeta-Carotene + Reduced acceptor (R04787, EC 1.3.99.28, 1.3.99.29, 1.3.99.31). Catalysed by phytoene desaturase: Strop_4439.
11. all-trans-zeta-Carotene => all-trans-Neurosporene. all-trans-zeta-Carotene + Reduced acceptor + Oxygen <=> all-trans-Neurosporene + 2 H2O + Acceptor (R04798, EC 1.3.99.26, 1.3.99.28, 1.3.99.31). Catalysed by phytoene desaturase: Strop_4439.
12. all-trans-Neurosporene => Lycopene. all-trans-Neurosporene + Reduced acceptor + Oxygen <=> Lycopene + Acceptor + 2 H2O (R04800, EC 1.3.99.26, 1.3.99.31). Catalysed by phytoene desaturase: Strop_4439.

[Zeaxanthin biosynthesis, lycopene => beta-carotene => zeaxanthin (module M01045, partly present)]
1. Lycopene <=> gamma-Carotene (R05341, EC 5.5.1.19). Catalysed by lycopene beta-cyclase: Strop_2408.
2. gamma-Carotene <=> beta-Carotene (R03824, EC 5.5.1.19). Catalysed by lycopene beta-cyclase: Strop_2408.
3. beta-Carotene => beta-Cryptoxanthin. Reaction R07558. No gene is listed for this step.
4. beta-Cryptoxanthin => Zeaxanthin. Reaction R07559. No gene is listed for this step.

[Further reactions]
* delta-Carotene <=> alpha-Carotene (R06962, EC 5.5.1.19). Catalysed by lycopene beta-cyclase: Strop_2408.
* Prephytoene diphosphate => 15-cis-Phytoene. Prephytoene diphosphate <=> all-trans-Phytoene + Diphosphate (R07270, EC 2.5.1.32). Catalysed by 15-cis-phytoene synthase: Strop_4441.
* all-trans-Neurosporene <=> beta-Zeacarotene (R04801, EC 5.5.1.19). Catalysed by lycopene beta-cyclase: Strop_2408.
* beta-Zeacarotene <=> 7,8-Dihydro-beta-carotene (R07856, EC 5.5.1.19). Catalysed by lycopene beta-cyclase: Strop_2408.
* gamma-Carotene => Chlorobactene. gamma-Carotene + 2 Acceptor <=> Chlorobactene + 2 Reduced acceptor (R07541, EC 1.3.99.39). Catalysed by carotenoid phi-ring synthase / carotenoid chi-ring synthase: Strop_0241.
* beta-Carotene => beta-Isorenieratene. beta-Carotene + 2 Acceptor <=> beta-Isorenieratene + 2 Reduced acceptor (R07857, EC 1.3.99.39). Catalysed by carotenoid phi-ring synthase / carotenoid chi-ring synthase: Strop_0241.
* beta-Isorenieratene => Isorenieratene. beta-Isorenieratene + 2 Acceptor <=> Isorenieratene + 2 Reduced acceptor (R07858, EC 1.3.99.39). Catalysed by carotenoid phi-ring synthase / carotenoid chi-ring synthase: Strop_0241.

[Modules complete in this genome]
* Lycopene biosynthesis, geranylgeranyl-PP => lycopene (M00097)
